Organism: Zygosaccharomyces bailii CLIB 213. Proteins placed by automatic annotation (unreviewed entries).

Sub-pathway: IMP from 5-formamido-1-(5-phospho-D-ribosyl)imidazole-4-carboxamide
Step 1 of 1: IMP cyclohydrolase (EC 3.5.4.10); phosphoribosylaminoimidazolecarboxamide formyltransferase (EC 2.1.2.3). Genes: BN860_10264g (A0A8J2T5J7)
  IMP + H2O = 5-formamido-1-(5-phospho-D-ribosyl)imidazole-4-carboxamide [RHEA:18445]
  (6R)-10-formyltetrahydrofolate + 5-amino-1-(5-phospho-beta-D-ribosyl)imidazole-4-carboxamide = 5-formamido-1-(5-phospho-D-ribosyl)imidazole-4-carboxamide + (6S)-5,6,7,8-tetrahydrofolate [RHEA:22192]

Sub-pathway: N(1)-(5-phospho-D-ribosyl)glycinamide from 5-phospho-alpha-D-ribose 1-diphosphate
Step 1 of 2: amidophosphoribosyltransferase (EC 2.4.2.14). Genes: BN860_02564g (A0A8J2TAF3)
  5-phospho-beta-D-ribosylamine + L-glutamate + diphosphate = 5-phospho-alpha-D-ribose 1-diphosphate + L-glutamine + H2O [RHEA:14905]

Sub-pathway: N(2)-formyl-N(1)-(5-phospho-D-ribosyl)glycinamide from N(1)-(5-phospho-D-ribosyl)glycinamide (10-formyl THF route)
Step 1 of 1: phosphoribosylglycinamide formyltransferase 1 (EC 2.1.2.2). Genes: BN860_04280g (A0A8J2T6R5)
  N(1)-(5-phospho-beta-D-ribosyl)glycinamide + (6R)-10-formyltetrahydrofolate = N(2)-formyl-N(1)-(5-phospho-beta-D-ribosyl)glycinamide + (6S)-5,6,7,8-tetrahydrofolate + H(+) [RHEA:15053]

Sub-pathway: 5-amino-1-(5-phospho-D-ribosyl)imidazole from N(2)-formyl-N(1)-(5-phospho-D-ribosyl)glycinamide
Step 1 of 2: phosphoribosylformylglycinamidine synthase (EC 6.3.5.3). Genes: BN860_15984g (A0A8J2T2I3)
  N(2)-formyl-N(1)-(5-phospho-beta-D-ribosyl)glycinamide + L-glutamine + ATP + H2O = 2-formamido-N(1)-(5-O-phospho-beta-D-ribosyl)acetamidine + L-glutamate + ADP + phosphate + H(+) [RHEA:17129]
Step 2 of 2: phosphoribosylformylglycinamidine cyclo-ligase (EC 6.3.3.1); phosphoribosylamine--glycine ligase (EC 6.3.4.13). Genes: BN860_00804g (A0A8J2T6S8)
  2-formamido-N(1)-(5-O-phospho-beta-D-ribosyl)acetamidine + ATP = 5-amino-1-(5-phospho-beta-D-ribosyl)imidazole + ADP + phosphate + H(+) [RHEA:23032]
  5-phospho-beta-D-ribosylamine + glycine + ATP = N(1)-(5-phospho-beta-D-ribosyl)glycinamide + ADP + phosphate + H(+) [RHEA:17453]

Sub-pathway: 5-amino-1-(5-phospho-D-ribosyl)imidazole-4-carboxylate from 5-amino-1-(5-phospho-D-ribosyl)imidazole (carboxylase route)
Step 1 of 1: phosphoribosylaminoimidazole carboxylase (EC 4.1.1.21). Genes: BN860_02014g (A0A8J2TBR8)
  5-amino-1-(5-phospho-D-ribosyl)imidazole-4-carboxylate + H(+) = 5-amino-1-(5-phospho-beta-D-ribosyl)imidazole + CO2 [RHEA:10792]

Sub-pathway: 5-amino-1-(5-phospho-D-ribosyl)imidazole-4-carboxamide from 5-amino-1-(5-phospho-D-ribosyl)imidazole-4-carboxylate
Step 2 of 2: adenylosuccinate lyase (EC 4.3.2.2). Genes: BN860_15764g (A0A8J2X8K1)
  (2S)-2-[5-amino-1-(5-phospho-beta-D-ribosyl)imidazole-4-carboxamido]succinate = 5-amino-1-(5-phospho-beta-D-ribosyl)imidazole-4-carboxamide + fumarate [RHEA:23920]
  N(6)-(1,2-dicarboxyethyl)-AMP = fumarate + AMP [RHEA:16853]

Not placed at a step:
Other members. Genes: BN860_09780g (A0A8J2T6E1)

Pathway: IMP biosynthesis via de novo pathway (purine metabolism) in Zygosaccharomyces bailii CLIB 213.
